Siroheme biosynthesis in Novosphingobium aerophilum

Class: Porphyrin-containing compound metabolism. Proteins placed by automatic annotation (unreviewed entries).

Sub-pathway: sirohydrochlorin from precorrin-2
Step 1 of 1: precorrin-2 dehydrogenase (EC 1.3.1.76). Genes: H7F49_11460 (A0A7X1KCJ2)
  precorrin-2 + NAD(+) = sirohydrochlorin + NADH + 2 H(+) [RHEA:15613]

Not placed at a step:
Other members. Genes: cobA (H7F49_04780, A0A7X1F5Y9)
